# Cellular respiration > oxidative phosphorylation > NADH dehydrogenase complex

Organism: Magnolia biondii
Source: MapMan bin assignment (PLAZA 5.0)

Cellular respiration > oxidative phosphorylation > NADH dehydrogenase complex > module N (electron input) (3):
MBI11_g06772_MAGBIO MBI11_g38515_MAGBIO MBI19_g09384_MAGBIO

Cellular respiration > oxidative phosphorylation > NADH dehydrogenase complex > module Q (electron output) (2):
- MBI05_g23323_MAGBIO
- MBI16_g28725_MAGBIO

Cellular respiration > oxidative phosphorylation > NADH dehydrogenase complex > module P (proton translocation) (3):
- MBI05_g05342_MAGBIO
- MBI06_g25391_MAGBIO
- MBI05_g05356_MAGBIO

Cellular respiration > oxidative phosphorylation > NADH dehydrogenase complex > non-core modules (36):
- MBI01_g01248_MAGBIO
- MBI01_g38800_MAGBIO
- MBI01_g42166_MAGBIO
- MBI02_g00644_MAGBIO
- MBI02_g36452_MAGBIO
- MBI03_g21081_MAGBIO
- MBI04_g07210_MAGBIO
- MBI04_g36325_MAGBIO
- MBI05_g05303_MAGBIO
- MBI06_g06483_MAGBIO
- MBI06_g19635_MAGBIO
- MBI06_g29243_MAGBIO
- MBI07_g11279_MAGBIO
- MBI07_g12793_MAGBIO
- MBI07_g22384_MAGBIO
- MBI07_g24775_MAGBIO
- MBI10_g44933_MAGBIO
- MBI11_g15908_MAGBIO
- MBI11_g22246_MAGBIO
- MBI11_g37068_MAGBIO
- MBI12_g27594_MAGBIO
- MBI13_g09225_MAGBIO
- MBI15_g31036_MAGBIO
- MBI15_g35018_MAGBIO
- MBI15_g47666_MAGBIO
- MBI16_g02459_MAGBIO
- MBI16_g07723_MAGBIO
- MBI16_g10835_MAGBIO
- MBI18_g06871_MAGBIO
- MBI18_g13600_MAGBIO
- MBI18_g15803_MAGBIO
- MBI18_g18219_MAGBIO
- MBI18_g21701_MAGBIO
- MBI18_g35539_MAGBIO
- MBI19_g35281_MAGBIO
- MBI19_g43741_MAGBIO

Cellular respiration > oxidative phosphorylation > NADH dehydrogenase complex > assembly (1):
MBI03_g11314_MAGBIO

Identifier: 2.4.1
Parent bin: Cellular respiration > oxidative phosphorylation
Child terms with annotated genes: Cellular respiration > oxidative phosphorylation > NADH dehydrogenase complex > module N (electron input) (3); Cellular respiration > oxidative phosphorylation > NADH dehydrogenase complex > module Q (electron output) (2); Cellular respiration > oxidative phosphorylation > NADH dehydrogenase complex > module P (proton translocation) (3); Cellular respiration > oxidative phosphorylation > NADH dehydrogenase complex > non-core modules (36); Cellular respiration > oxidative phosphorylation > NADH dehydrogenase complex > assembly (1)
